A KEGG organism pathway
Organism: Bipolaris oryzae (Eukaryotes > Fungi > Ascomycetes > Dothideomycetes)
Derived from the reference map by orthology, which does not show that the pathway is active here.

## Reactions
* D-erythro-3-Methylmalate <=> 2-Oxobutanoate. 2-Oxobutanoate + CO2 + NADH + H+ <=> D-erythro-3-Methylmalate + NAD+ (R00994, EC 1.1.1.85). Catalysed by 3-isopropylmalate dehydrogenase: COCMIDRAFT_95373.
* Pyruvate => (S)-2-Acetolactate. (S)-2-Acetolactate + CO2 <=> 2 Pyruvate (R00226, EC 2.2.1.6). Catalysed by acetolactate synthase I/II/III large subunit: COCMIDRAFT_90221; acetolactate synthase I/III small subunit: COCMIDRAFT_4153.
* (3S)-Citramalyl-CoA <=> Pyruvate. (3S)-Citramalyl-CoA <=> Acetyl-CoA + Pyruvate (R00237, EC 4.1.3.25). Catalysed by (S)-citramalyl-CoA lyase: COCMIDRAFT_86474.

The pathway described above: C5-Branched dibasic acid metabolism - Bipolaris oryzae
KEGG pathway bor00660
Class: Metabolism > Carbohydrate metabolism
